L-tryptophan biosynthesis in Neobacillus piezotolerans

Class: Amino-acid biosynthesis. Proteins placed by automatic annotation (unreviewed entries).

Sub-pathway: L-tryptophan from chorismate
Step 1 of 5: anthranilate synthase (EC 4.1.3.27). Genes: trpE (DRW41_13170, A0A3D8GPQ4)
  chorismate + L-glutamine = anthranilate + pyruvate + L-glutamate + H(+) [RHEA:21732]
Step 2 of 5: anthranilate phosphoribosyltransferase (EC 2.4.2.18). Genes: trpD (DRW41_13180, A0A3D8GQ76)
  N-(5-phospho-beta-D-ribosyl)anthranilate + diphosphate = 5-phospho-alpha-D-ribose 1-diphosphate + anthranilate [RHEA:11768]
Step 3 of 5: phosphoribosylanthranilate isomerase (EC 5.3.1.24). Genes: trpF (DRW41_13190, A0A3D8GQM0)
  N-(5-phospho-beta-D-ribosyl)anthranilate = 1-(2-carboxyphenylamino)-1-deoxy-D-ribulose 5-phosphate [RHEA:21540]
Step 4 of 5: indole-3-glycerol-phosphate synthase (EC 4.1.1.48). Genes: trpC (DRW41_13185, A0A3D8GPW9)
  1-(2-carboxyphenylamino)-1-deoxy-D-ribulose 5-phosphate + H(+) = (1S,2R)-1-C-(indol-3-yl)glycerol 3-phosphate + CO2 + H2O [RHEA:23476]
Step 5 of 5: tryptophan synthase (EC 4.2.1.20). Genes: trpB (DRW41_13195, A0A3D8GPR5), trpA (DRW41_13200, A0A3D8GQC2)
  (1S,2R)-1-C-(indol-3-yl)glycerol 3-phosphate + L-serine = D-glyceraldehyde 3-phosphate + L-tryptophan + H2O [RHEA:10532]
